Pathway: Oxidative phosphorylation - Methylotenera versatilis
KEGG pathway meh00190
Organism: Methylotenera versatilis (Prokaryotes > Bacteria > Betaproteobacteria > Methylotenera)
The steps and any description are KEGG's general ones. This genome's genes are matched to them by orthology.
Class: Metabolism > Energy metabolism

Reactions
* Succinate + Quinone => Fumarate + Hydroquinone. Quinone + Succinate <=> Hydroquinone + Fumarate (R02164, EC 1.3.5.1). Catalysed by succinate dehydrogenase flavoprotein subunit: M301_0696; succinate dehydrogenase iron-sulfur subunit: M301_0697; succinate dehydrogenase cytochrome b subunit: M301_0694; succinate dehydrogenase membrane anchor subunit: M301_0695.
* Ubiquinone + NADH + H+ => Ubiquinol + NAD+. Ubiquinone + NADH + H+ + 4 H+ <=> Ubiquinol + NAD+ + 4 H+ (R11945, EC 7.1.1.2). Catalysed by NADH-quinone oxidoreductase subunit A: M301_1771; NADH-quinone oxidoreductase subunit B: M301_1770; NADH-quinone oxidoreductase subunit C: M301_1769; NADH-quinone oxidoreductase subunit D: M301_1768; NADH-quinone oxidoreductase subunit E: M301_1767; NADH-quinone oxidoreductase subunit F: M301_1766; NADH-quinone oxidoreductase subunit G: M301_1765; NADH-quinone oxidoreductase subunit H: M301_1764; NADH-quinone oxidoreductase subunit I: M301_1763; NADH-quinone oxidoreductase subunit J: M301_1762; NADH-quinone oxidoreductase subunit K: M301_1761; NADH-quinone oxidoreductase subunit L: M301_1760; NADH-quinone oxidoreductase subunit M: M301_1759; NADH-quinone oxidoreductase subunit N: M301_1758.

Other genes on the map
* M301_2458: FAD-dependent pyridine nucleotide-disulfide oxidoreductase [K03885; EC 1.6.5.9]
* M301_0317: ubiquinol-cytochrome c reductase, iron-sulfur subunit [K00411; EC 7.1.1.8]
* M301_0318: Cytochrome b/b6 domain protein [K00412]
* M301_0319: cytochrome c1 [K00413]
* M301_2281: protoheme IX farnesyltransferase [K02257; EC 2.5.1.141]
* M301_0847: Cytochrome-c oxidase [K02276; EC 7.1.1.9]
* M301_2286: Cytochrome-c oxidase [K02276; EC 7.1.1.9]
* M301_0848: cytochrome c oxidase, subunit I [K02274; EC 7.1.1.9]
* M301_2288: cytochrome c oxidase, subunit I [K02274; EC 7.1.1.9]
* M301_0849: cytochrome c oxidase, subunit II [K02275; EC 7.1.1.9]
* M301_2289: cytochrome c oxidase, subunit II [K02275; EC 7.1.1.9]
* M301_2287: cytochrome c oxidase assembly protein CtaG/Cox11 [K02258]
* M301_2282: cytochrome oxidase assembly [K02259; EC 1.17.99.9]
* M301_1913: cytochrome c oxidase, cbb3-type, subunit I [K00404; EC 7.1.1.9]
* M301_1914: cytochrome c oxidase, cbb3-type, subunit II [K00405]
* M301_1915: Cbb3-type cytochrome oxidase component [K00407]
* M301_1916: cytochrome c oxidase, cbb3-type, subunit III [K00406]
* M301_0042: cytochrome c class I [K08738]
* M301_0384: cytochrome c class I [K08738]
* M301_2784: ATP synthase F1, alpha subunit [K02111; EC 7.1.2.2, 7.2.2.1]
* M301_2782: ATP synthase F1, beta subunit [K02112; EC 7.1.2.2, 7.2.2.1]
* M301_2783: ATP synthase F1, gamma subunit [K02115]
* M301_2785: ATP synthase F1, delta subunit [K02113]
* M301_2781: ATP synthase F1, epsilon subunit [K02114]
* M301_2788: ATP synthase F0, A subunit [K02108]
* M301_2786: ATP synthase F0, B subunit [K02109]
* M301_2787: ATP synthase F0, C subunit [K02110]
* M301_2393: Inorganic diphosphatase [K01507; EC 3.6.1.1]
* M301_1937: Polyphosphate kinase [K00937; EC 2.7.4.1]

Modules complete in this genome
* Cytochrome c oxidase, cbb3-type (M00156)
* NADH:quinone oxidoreductase, prokaryotes (M00144)
* Succinate dehydrogenase, prokaryotes (M00149)
* Cytochrome bc1 complex respiratory unit (M00151)
* Cytochrome c oxidase, prokaryotes (M00155)
* F-type ATPase, prokaryotes and chloroplasts (M00157)
